A KEGG organism pathway
Organism: Dolosigranulum savutiense (Prokaryotes > Bacteria > Bacilli > Dolosigranulum)
Genes are placed on KEGG's reference pathway by orthology. The organism may not use every step.
Only part of this genome's gene assignments is listed here.

## Reactions
  L-Alanine <=> D-Alanine (R00401, EC 5.1.1.1). Catalysed by alanine racemase: alr (VUQ06_08050).
  D-Glutamate => UDP-N-acetylmuramoyl-L-alanyl-D-glutamate. ATP + UDP-N-acetylmuramoyl-L-alanine + D-Glutamate <=> ADP + Orthophosphate + UDP-N-acetylmuramoyl-L-alanyl-D-glutamate (R02783, EC 6.3.2.9). Catalysed by UDP-N-acetylmuramoylalanine--D-glutamate ligase: murD (VUQ06_07325).
  L-Glutamate <=> D-Glutamate (R00260, EC 5.1.1.3). Catalysed by glutamate racemase: racE (VUQ06_07785).

Name of this pathway: D-Amino acid metabolism - Dolosigranulum savutiense
KEGG pathway dst00470
Class: Metabolism > Metabolism of other amino acids
